Organism: Gillisella taibaishanensis. Proteins placed by automatic annotation (unreviewed entries).

Sub-pathway: 7,8-dihydroneopterin triphosphate from GTP
Step 1 of 1: GTP cyclohydrolase I (EC 3.5.4.16). Genes: folE (BJF91_09395, A0A1Q9A1C2)
  GTP + H2O = 7,8-dihydroneopterin 3'-triphosphate + formate + H(+) [RHEA:17473]

Pathway: 7,8-dihydroneopterin triphosphate biosynthesis (cofactor biosynthesis) in Gillisella taibaishanensis.
